alpha-Linolenic acid metabolism in unclassified Fusobacterium (metagenomic species pangenome msp_0580)
Subsystem of Gut microbiome atlas model msp_0580, a genome-scale metabolic model of unclassified Fusobacterium (metagenomic species pangenome msp_0580). It holds 3 reactions.
The model file names no subsystems; reactions are grouped by the subsystem or pathway that their identifiers have in BiGG, VMH, KEGG or MetaCyc, so a group may be only a fragment of its pathway.

1. rxn07679, EC 4.2.1.17, 4.2.1.74
   H2O + trans-2-Enoyl-OPC8-CoA => 3-Hydroxy-OPC8-CoA  (cytosol)

2. rxn07683, EC 4.2.1.17, 4.2.1.74
   H2O + trans-2-Enoyl-OPC6-CoA => 3-Hydroxy-OPC6-CoA  (cytosol)

3. rxn07687, EC 4.2.1.17, 4.2.1.74
   H2O + trans-2-Enoyl-OPC4-CoA => 3-Hydroxy-OPC4-CoA  (cytosol)